A KEGG organism pathway
Organism: Tachyglossus aculeatus (Australian echidna) (Eukaryotes > Animals > Mammals > Monotremata)
The steps and any description are KEGG's general ones. This genome's genes are matched to them by orthology.
Only part of this genome's gene assignments is listed here.

Reaction sequence 1
(1) L-Glutamate => 4-Aminobutanoate. L-Glutamate <=> 4-Aminobutanoate + CO2 (R00261, EC 4.1.1.15). Catalysed by glutamate decarboxylase: GAD1 (119932253), GAD2 (119936303), 119948824.
(2) 4-Aminobutanoate <=> Succinate semialdehyde. 4-Aminobutanoate + 2-Oxoglutarate <=> Succinate semialdehyde + L-Glutamate (R01648, EC 2.6.1.19). Catalysed by 4-aminobutyrate aminotransferase / (S)-3-amino-2-methylpropionate transaminase: ABAT (119941975).
(3) Succinate semialdehyde => Succinate. Succinate semialdehyde + NAD+ + H2O <=> Succinate + NADH + H+ (R00713, EC 1.2.1.24). Catalysed by succinate-semialdehyde dehydrogenase: ALDH5A1 (119949329).

Reaction sequence 2 (genes listed for only part of it)
(1) Acetyl-CoA <=> Acetoacetyl-CoA. 2 Acetyl-CoA <=> CoA + Acetoacetyl-CoA (R00238, EC 2.3.1.9). Catalysed by acetyl-CoA C-acetyltransferase: ACAT1 (119941201), ACAT2 (119945210).
(2) Acetoacetyl-CoA + Acetyl-CoA => (S)-3-Hydroxy-3-methylglutaryl-CoA. (S)-3-Hydroxy-3-methylglutaryl-CoA + CoA <=> Acetyl-CoA + H2O + Acetoacetyl-CoA (R01978, EC 2.3.3.10). Catalysed by hydroxymethylglutaryl-CoA synthase: HMGCS1 (119925516), HMGCS2 (119938795).
(3) (S)-3-Hydroxy-3-methylglutaryl-CoA => Acetoacetate + Acetyl-CoA. (S)-3-Hydroxy-3-methylglutaryl-CoA <=> Acetyl-CoA + Acetoacetate (R01360, EC 4.1.3.4). Catalysed by hydroxymethylglutaryl-CoA lyase: HMGCLL1 (119928353), HMGCL (119938138).
(4) Acetoacetate <=> (R)-3-Hydroxybutanoate. (R)-3-Hydroxybutanoate + NAD+ <=> Acetoacetate + NADH + H+ (R01361, EC 1.1.1.30). Catalysed by 3-hydroxybutyrate dehydrogenase: BDH1 (119930525).
(5) From the product of step 3: Acetoacetate => Acetone. Reaction R01366.

Further reactions
- Acetoacetate <=> Acetoacetyl-CoA. Succinyl-CoA + Acetoacetate <=> Succinate + Acetoacetyl-CoA (R00410, EC 2.8.3.5). Catalysed by 3-oxoacid CoA-transferase: OXCT1 (119925772).
- Acetoacetate => Acetoacetyl-CoA. ATP + Acetoacetate + CoA <=> AMP + Diphosphate + Acetoacetyl-CoA (R01357, EC 6.2.1.16). Catalysed by acetoacetyl-CoA synthetase: AACS (119942522).
- Butanoyl-CoA => Crotonoyl-CoA. Butanoyl-CoA + FAD <=> FADH2 + Crotonoyl-CoA (R01175, EC 1.3.8.1). Catalysed by butyryl-CoA dehydrogenase: ACADS (119942723).
- Butanoic acid => Butanoyl-CoA. ATP + Butanoic acid + CoA <=> AMP + Diphosphate + Butanoyl-CoA (R01176, EC 6.2.1.2). Catalysed by medium-chain acyl-CoA synthetase: 119942430, 119942431.
- Crotonoyl-CoA <=> (S)-3-Hydroxybutanoyl-CoA. (S)-3-Hydroxybutanoyl-CoA <=> Crotonoyl-CoA + H2O (R03026, EC 4.2.1.17). Catalysed by enoyl-CoA hydratase: ECHS1 (119925727); enoyl-CoA hydratase / 3-hydroxyacyl-CoA dehydrogenase / 3,2-trans-enoyl-CoA isomerase: EHHADH (119926025); enoyl-CoA hydratase / long-chain 3-hydroxyacyl-CoA dehydrogenase: HADHA (119932326).
- (S)-3-Hydroxybutanoyl-CoA <=> Acetoacetyl-CoA. (S)-3-Hydroxybutanoyl-CoA + NAD+ <=> Acetoacetyl-CoA + NADH + H+ (R01975, EC 1.1.1.35). Catalysed by 3-hydroxyacyl-CoA dehydrogenase: HADH (119935704); enoyl-CoA hydratase / 3-hydroxyacyl-CoA dehydrogenase / 3,2-trans-enoyl-CoA isomerase: EHHADH.
- 2-Oxoglutarate => 2-Hydroxyglutarate. 2-Hydroxyglutarate + FAD <=> 2-Oxoglutarate + FADH2 (R03534, EC 1.1.99.2). Catalysed by 2-hydroxyglutarate dehydrogenase: L2HGDH (119937103).

Name of this pathway: Butanoate metabolism - Tachyglossus aculeatus (Australian echidna)
KEGG pathway tacu00650
Class: Metabolism > Carbohydrate metabolism

Modules complete in this genome
- GABA (gamma-Aminobutyrate) shunt (M00027)
